Organism: Absidia repens. Proteins placed by automatic annotation (unreviewed entries).

Other members. Genes: BCR42DRAFT_483125 (A0A1X2IE38)

Pathway: purine nucleoside salvage (purine metabolism) in Absidia repens.
